Molybdopterin biosynthesis in Caballeronia temeraria

Class: Cofactor biosynthesis. Proteins placed by automatic annotation (unreviewed entries).

Member: molybdopterin synthase (EC 2.8.1.12). Genes: AWB76_06123 (A0A158CXM5)
  2 [molybdopterin-synthase sulfur-carrier protein]-C-terminal-Gly-aminoethanethioate + cyclic pyranopterin phosphate + H2O = molybdopterin + 2 [molybdopterin-synthase sulfur-carrier protein]-C-terminal Gly-Gly + 2 H(+) [RHEA:26333]
Member: molybdopterin adenylyltransferase (EC 2.7.7.75). Genes: AWB76_04268 (A0A158BIJ6)
  molybdopterin + ATP + H(+) = adenylyl-molybdopterin + diphosphate [RHEA:31331]
Member: molybdopterin molybdotransferase (EC 2.10.1.1). Genes: AWB76_04229 (A0A158BJW8), AWB76_06125 (A0A158CXN4)
  adenylyl-molybdopterin + molybdate = Mo-molybdopterin + AMP + H(+) [RHEA:35047]
Member: GTP 3',8-cyclase (EC 4.1.99.22). Genes: moaA (AWB76_04227, A0A158BHS5)
  GTP + AH2 + S-adenosyl-L-methionine = (8S)-3',8-cyclo-7,8-dihydroguanosine 5'-triphosphate + 5'-deoxyadenosine + L-methionine + A + H(+) [RHEA:49576]
Member: cyclic pyranopterin monophosphate synthase (EC 4.6.1.17). Genes: moaC (AWB76_03561, A0A158B4K5)
  (8S)-3',8-cyclo-7,8-dihydroguanosine 5'-triphosphate = cyclic pyranopterin phosphate + diphosphate [RHEA:49580]
